Pathway: Carbon fixation in photosynthetic organisms - Atlantibacter hermannii
KEGG pathway ahn00710
Organism: Atlantibacter hermannii (Prokaryotes > Bacteria > Enterobacteria > Atlantibacter)
The steps and any description are KEGG's general ones. This genome's genes are matched to them by orthology.
Class: Metabolism > Energy metabolism

CAM (Crassulacean acid metabolism), dark (module M00168, complete in this genome)
1. Phosphoenolpyruvate + CO2 => Oxaloacetate. Orthophosphate + Oxaloacetate <=> H2O + Phosphoenolpyruvate + CO2 (R00345, EC 4.1.1.31). Catalysed by phosphoenolpyruvate carboxylase: ppc_2 (NCTC12129_04815).
2. Oxaloacetate => (S)-Malate. (S)-Malate + NAD+ <=> Oxaloacetate + NADH + H+ (R00342, EC 1.1.1.37). Catalysed by malate dehydrogenase: mdh_1 (NCTC12129_00544).

Reductive pentose phosphate cycle (Calvin cycle) (module M00165, partly present)
1. CO2 + D-Ribulose 1,5-bisphosphate => 3-Phospho-D-glycerate. Reaction R00024. No gene is listed for this step.
2. 3-Phospho-D-glycerate => 3-Phospho-D-glyceroyl phosphate. ATP + 3-Phospho-D-glycerate <=> ADP + 3-Phospho-D-glyceroyl phosphate (R01512, EC 2.7.2.3). Catalysed by phosphoglycerate kinase: pgk (NCTC12129_04115).
3. 3-Phospho-D-glyceroyl phosphate => D-Glyceraldehyde 3-phosphate. D-Glyceraldehyde 3-phosphate + Orthophosphate + NAD+ <=> 3-Phospho-D-glyceroyl phosphate + NADH + H+ (R01061, EC 1.2.1.12). Catalysed by glyceraldehyde 3-phosphate dehydrogenase (phosphorylating): gapA_1 (NCTC12129_02251).
4. D-Glyceraldehyde 3-phosphate <=> Glycerone phosphate (R01015, EC 5.3.1.1). Catalysed by triosephosphate isomerase (TIM): tpiA_2 (NCTC12129_04843), tpiA_1 (NCTC12129_01615).
5. D-Glyceraldehyde 3-phosphate + Glycerone phosphate => D-Fructose 1,6-bisphosphate. D-Fructose 1,6-bisphosphate <=> Glycerone phosphate + D-Glyceraldehyde 3-phosphate (R01068, EC 4.1.2.13). Catalysed by fructose-bisphosphate aldolase, class II: fba_1 (NCTC12129_04113), fbaA (NCTC12129_04555); fructose-bisphosphate aldolase, class I: fbaB (NCTC12129_01728).
6. D-Fructose 1,6-bisphosphate => D-Fructose 6-phosphate. D-Fructose 1,6-bisphosphate + H2O <=> D-Fructose 6-phosphate + Orthophosphate (R00762, EC 3.1.3.11). Catalysed by fructose-1,6-bisphosphatase II: yggF (NCTC12129_04124), glpX (NCTC12129_04839); fructose-1,6-bisphosphatase I: fbp (NCTC12129_04391).
7. D-Fructose 6-phosphate + D-Glyceraldehyde 3-phosphate <=> D-Erythrose 4-phosphate + D-Xylulose 5-phosphate (R01067, EC 2.2.1.1). Catalysed by transketolase: tktA (NCTC12129_04129), dxs_3 (NCTC12129_02461), tktB_4 (NCTC12129_02463), tktB_1 (NCTC12129_01375).
8. D-Erythrose 4-phosphate + Glycerone phosphate => Sedoheptulose 1,7-bisphosphate. Sedoheptulose 1,7-bisphosphate <=> Glycerone phosphate + D-Erythrose 4-phosphate (R01829, EC 4.1.2.13). Catalysed by fructose-bisphosphate aldolase, class II: fba_1, fbaA; fructose-bisphosphate aldolase, class I: fbaB.
9. From the product of step 7: D-Erythrose 4-phosphate + D-Fructose 6-phosphate => Sedoheptulose 7-phosphate + D-Glyceraldehyde 3-phosphate. Sedoheptulose 7-phosphate + D-Glyceraldehyde 3-phosphate <=> D-Erythrose 4-phosphate + D-Fructose 6-phosphate (R08575, EC 2.2.1.2). Catalysed by transaldolase: tal2_1 (NCTC12129_04267), talA_3 (NCTC12129_01606), talA_2 (NCTC12129_01379).
10. From the product of step 8: Sedoheptulose 1,7-bisphosphate => Sedoheptulose 7-phosphate. Reaction R01845. No gene is listed for this step.
11. Sedoheptulose 7-phosphate + D-Glyceraldehyde 3-phosphate <=> D-Ribose 5-phosphate + D-Xylulose 5-phosphate (R01641, EC 2.2.1.1). Catalysed by transketolase: tktA, dxs_3, tktB_4, tktB_1.
12. D-Ribose 5-phosphate <=> D-Ribulose 5-phosphate (R01056, EC 5.3.1.6). Catalysed by ribose 5-phosphate isomerase A: rpiA (NCTC12129_04107); ribose 5-phosphate isomerase B: rpiB (NCTC12129_01608).
13. From the product of step 11: D-Xylulose 5-phosphate => D-Ribulose 5-phosphate. D-Ribulose 5-phosphate <=> D-Xylulose 5-phosphate (R01529, EC 5.1.3.1). Catalysed by ribulose-phosphate 3-epimerase: rpe (NCTC12129_00397).
14. D-Ribulose 5-phosphate => D-Ribulose 1,5-bisphosphate. ATP + D-Ribulose 5-phosphate <=> ADP + D-Ribulose 1,5-bisphosphate (R01523, EC 2.7.1.19). Catalysed by phosphoribulokinase: cfxP (NCTC12129_00420).

Further reactions
Oxaloacetate => Phosphoenolpyruvate. ATP + Oxaloacetate <=> ADP + Phosphoenolpyruvate + CO2 (R00341, EC 4.1.1.49). Catalysed by phosphoenolpyruvate carboxykinase (ATP): pckA_1 (NCTC12129_00380).
(S)-Malate <=> Pyruvate + CO2. (S)-Malate + NADP+ <=> Pyruvate + CO2 + NADPH + H+ (R00216, EC 1.1.1.40). Catalysed by malate dehydrogenase (oxaloacetate-decarboxylating)(NADP+): maeB (NCTC12129_01380).

Modules complete in this genome
CAM (Crassulacean acid metabolism), dark (M00168)
